One subsystem of Lelliottia_amnigena_S43_bc43_testmultiplegenomes (TheMEMOLab/SalmonMicrobialGenomeAtlas_SMGA), a genome-scale metabolic model of Lelliottia amnigena: 6 reactions and 9 genes.
The model file names no subsystems; reactions are grouped by the subsystem or pathway that their identifiers have in BiGG, VMH, KEGG or MetaCyc, so a group may be only a fragment of its pathway.

1. ATP molybdopterin adenylyltransferase, EC 2.7.7.75
   ATP + M02488 <-> Diphosphate + 5'-O-{[({[(5aR,8R,9aR)-2-amino-4-oxo-6-sulfanyl-7-sulfido-3,5,5a,8,9a,10-hexahydro-4H-pyrano[3,2-g]pteridin-8-yl]methoxy}phosphinato)oxy]phosphinato}adenosine  (cytosol)
   Genes: Lelliottia_amnigena_S43_bc43__testmultiplegenomes.RAST.CDS.5555

2. adenylyl molybdopterin molybdate molybdate transferase AMP forming, EC 2.10.1.1
   H+ + 5'-O-{[({[(5aR,8R,9aR)-2-amino-4-oxo-6-sulfanyl-7-sulfido-3,5,5a,8,9a,10-hexahydro-4H-pyrano[3,2-g]pteridin-8-yl]methoxy}phosphinato)oxy]phosphinato}adenosine + Molybdate -> H2O + AMP + Mo-molybdopterin  (cytosol)
   Genes: Lelliottia_amnigena_S43_bc43__testmultiplegenomes.RAST.CDS.6836 or Lelliottia_amnigena_S43_bc43__testmultiplegenomes.RAST.CDS.6834 or Lelliottia_amnigena_S43_bc43__testmultiplegenomes.RAST.CDS.6833 or Lelliottia_amnigena_S43_bc43__testmultiplegenomes.RAST.CDS.6835

3. adenylyltransferase and sulfurtransferase MOCS3, EC 2.7.7.80
   Diphosphate + Carboxyadenylated-MPT-synthases -> ATP + cpd27484  (cytosol)
   Genes: Lelliottia_amnigena_S43_bc43__testmultiplegenomes.RAST.CDS.6832

4. thiocarboxylated molybdopterin synthase cyclic pyranopterin monophosphate sulfurtransferase, EC 2.8.1.12
   M02488 + 2 cpd27484 -> H2O + 8-amino-2,12,12-trihydroxy-4,4a,5a,6,9,10,11,11a,12,12a-decahydro-[1,3,2]dioxaphosphinino[4',5':5,6]pyrano[3,2-g]pteridine 2-oxide + 2 Thiocarboxylated-MPT-synthases  (cytosol)
   Genes: Lelliottia_amnigena_S43_bc43__testmultiplegenomes.RAST.CDS.6727

5. R_rxn45996, EC 4.6.1.17
   H2O + (8S)-3',8-cyclo-7,8-dihydroguanosine 5'-triphosphate <-> Diphosphate + 8-amino-2,12,12-trihydroxy-4,4a,5a,6,9,10,11,11a,12,12a-decahydro-[1,3,2]dioxaphosphinino[4',5':5,6]pyrano[3,2-g]pteridine 2-oxide  (cytosol)
   Genes: Lelliottia_amnigena_S43_bc43__testmultiplegenomes.RAST.CDS.6725

6. R_rxn45425, EC 4.1.99.22
   S-Adenosyl-L-methionine + GTP + A(H2) <-> H+ + L-Methionine + 5'-Deoxyadenosine + an oxidized electron carrier + (8S)-3',8-cyclo-7,8-dihydroguanosine 5'-triphosphate  (cytosol)
   Genes: Lelliottia_amnigena_S43_bc43__testmultiplegenomes.RAST.CDS.6723

Genes: Lelliottia_amnigena_S43_bc43__testmultiplegenomes.RAST.CDS.5555, Lelliottia_amnigena_S43_bc43__testmultiplegenomes.RAST.CDS.6836, Lelliottia_amnigena_S43_bc43__testmultiplegenomes.RAST.CDS.6834, Lelliottia_amnigena_S43_bc43__testmultiplegenomes.RAST.CDS.6833, Lelliottia_amnigena_S43_bc43__testmultiplegenomes.RAST.CDS.6835, Lelliottia_amnigena_S43_bc43__testmultiplegenomes.RAST.CDS.6832, Lelliottia_amnigena_S43_bc43__testmultiplegenomes.RAST.CDS.6727, Lelliottia_amnigena_S43_bc43__testmultiplegenomes.RAST.CDS.6723, Lelliottia_amnigena_S43_bc43__testmultiplegenomes.RAST.CDS.6725

Subsystem: molybdenum cofactor biosynthesis